Organism: Mus musculus
Source: Rat Genome Database Pathway Ontology annotations
Evidence codes: ISO sequence orthology

Genes annotated directly (22):
- Ap2a1 (adaptor-related protein complex 2, alpha 1 subunit): ISO PMID:22763746
- Ap2a2 (adaptor-related protein complex 2, alpha 2 subunit): ISO PMID:22763746
- Ap2b1 (adaptor-related protein complex 2, beta 1 subunit): ISO PMID:22763746
- Ap2m1 (adaptor-related protein complex 2, mu 1 subunit): ISO PMID:22763746
- Ap2s1 (adaptor-related protein complex 2, sigma 1 subunit): ISO PMID:22763746
- Clta (clathrin light chain A): ISO PMID:22763746
- Cltb (clathrin light chain B): ISO PMID:22763746
- Cltc (clathrin heavy chain): ISO PMID:22763746
- Dnajc6 (DnaJ heat shock protein family (Hsp40) member C6): ISO PMID:22763746
- Dnm1 (dynamin 1): ISO PMID:22763746
- Dnm3 (dynamin 3): ISO PMID:22763746
- Dnmbp (dynamin binding protein): ISO PMID:22763746
- Epn1 (epsin 1): ISO PMID:22763746
- Eps15 (EGFR pathway substrate 15): ISO PMID:22763746
- Hspa8 (heat shock protein family A (Hsp70) member 8): ISO PMID:22763746
- Itsn1 (intersectin 1 (SH3 domain protein 1A)): ISO PMID:22763746
- Pip5k1c (phosphatidylinositol-4-phosphate 5-kinase, type 1 gamma): ISO PMID:22763746
- Sh3gl1 (SH3-domain GRB2-like 1): ISO PMID:22763746
- Sh3gl2 (SH3-domain GRB2-like 2): ISO PMID:22763746
- Sh3gl3 (SH3-domain GRB2-like 3): ISO PMID:22763746
- Snap91 (synaptosomal-associated protein 91): ISO PMID:22763746
- Synj1 (synaptojanin 1): ISO PMID:22763746

Pathway: clathrin-dependent synaptic vesicle endocytosis
Clathrin-dependent endocytosis is a major route for synaptic vesicle endocytosis.
Identifier: PW:0002432
Parent terms: is a synaptic vesicle endocytosis pathway
Child terms with annotated genes: altered clathrin-dependent synaptic vesicle endocytosis (2)
